Fatty acid elongation in Rhodotorula sp.
Subsystem of Rhodotorula sp. strain JG-1b (RamanLab/Metabolic-Modelling-of-the-ISS-Microbiome), a genome-scale metabolic model of Rhodotorula sp.. It holds 18 reactions and 5 genes.
The model file names no subsystems; reactions are grouped by the subsystem or pathway that their identifiers have in BiGG, VMH, KEGG or MetaCyc, so a group may be only a fragment of its pathway.

1. acetyl CoA C acetyltransferase octanoyl CoA peroxisomal, EC 2.3.1.16
   3-Oxodecanoyl-CoA + CoA → Acetyl-CoA + Octanoyl-CoA  (z6)
   Genes: RHOSPDRAFT_30392
   Rhea 31090; KEGG R03778; MetaNetX MNXR95198

2. 3 hydroxyacyl CoA dehydrogenase 3 oxohexadecanoyl CoA peroxisomal, EC 1.1.1.211, 1.1.1.35
   3-Oxopalmitoyl-CoA + H+ + NADH ⇌ (S)-3-Hydroxyhexadecanoyl-CoA + NAD  (z6)
   Genes: RHOSPDRAFT_35785
   Rhea 31162; KEGG R04737; MetaNetX MNXR100548

3. 3 hydroxyacyl CoA dehydratase 3 hydroxyhexadecanoyl CoA peroxisomal, EC 4.2.1.74, 4.2.1.17
   (S)-3-Hydroxyhexadecanoyl-CoA ⇌ H2O + (2E)-Hexadecenoyl-CoA  (z6)
   Genes: RHOSPDRAFT_35785
   Rhea 31166; KEGG R04738; MetaNetX MNXR97892

4. 3 hydroxyacyl CoA dehydrogenase 3 oxodecanoyl CoA peroxisomal, EC 1.1.1.211, 1.1.1.35
   3-Oxododecanoyl-CoA + H+ + NADH ⇌ (S)-3-Hydroxydodecanoyl-CoA + NAD  (z6)
   Genes: RHOSPDRAFT_35785
   Rhea 31182; KEGG R04741; MetaNetX MNXR100546

5. 3 hydroxyacyl CoA dehydratase 3 hydroxydodecanoyl CoA peroxisomal, EC 4.2.1.74, 4.2.1.17
   (S)-3-Hydroxydodecanoyl-CoA ⇌ (2E)-Dodecenoyl-CoA + H2O  (z6)
   Genes: RHOSPDRAFT_35785
   Rhea 31078; KEGG R04170; MetaNetX MNXR97890

6. acetyl CoA acyltransferase tetradecanoyl CoA peroxisomal, EC 2.3.1.155, 2.3.1.16
   3-Oxopalmitoyl-CoA + CoA → Acetyl-CoA + Myristoyl-CoA  (z6)
   Genes: RHOSPDRAFT_30392
   Rhea 18164, 18163; KEGG R03991; MetaNetX MNXR95203

7. acetyl CoA C acyltransferase decanoyl CoA peroxisomal, EC 2.3.1.16
   3-Oxododecanoyl-CoA + CoA → Acetyl-CoA + Decanoyl-CoA  (z6)
   Genes: RHOSPDRAFT_30392
   Rhea 31186; KEGG R04742; MetaNetX MNXR95200

8. fatty acyl-CoA synthase (n-C8:0CoA), lumped reaction
   Acetyl-CoA + 9 H+ + 3 Malonyl-CoA + 6 NADPH → 3 CO2 + 3 CoA + 3 H2O + 6 NADP + Octanoyl-CoA  (cytosol)
   Genes: RHOSPDRAFT_36903 and RHOSPDRAFT_19103 and RHOSPDRAFT_17435
   MetaNetX MNXR99415

9. fatty acyl-CoA synthase (n-C10:0CoA)
   3 H+ + Malonyl-CoA + 2 NADPH + Octanoyl-CoA → CO2 + CoA + Decanoyl-CoA + H2O + 2 NADP  (cytosol)
   Genes: RHOSPDRAFT_36903 and RHOSPDRAFT_19103 and RHOSPDRAFT_17435
   MetaNetX MNXR136029

10. fatty-acyl-CoA synthase (n-C12:0CoA)
   Decanoyl-CoA + 3 H+ + Malonyl-CoA + 2 NADPH → CO2 + CoA + Lauroyl-CoA + H2O + 2 NADP  (cytosol)
   Genes: RHOSPDRAFT_36903 and RHOSPDRAFT_19103 and RHOSPDRAFT_17435
   MetaNetX MNXR136026

11. fatty-acyl-CoA synthase (n-C14:0CoA)
   Lauroyl-CoA + 3 H+ + Malonyl-CoA + 2 NADPH → CO2 + CoA + H2O + 2 NADP + Myristoyl-CoA  (cytosol)
   Genes: RHOSPDRAFT_36903 and RHOSPDRAFT_19103 and RHOSPDRAFT_17435
   MetaNetX MNXR99393

12. fatty-acyl-CoA synthase (n-C16:0CoA)
   3 H+ + Malonyl-CoA + 2 NADPH + Myristoyl-CoA → CO2 + CoA + H2O + 2 NADP + Palmitoyl-CoA  (cytosol)
   Genes: RHOSPDRAFT_36903 and RHOSPDRAFT_19103 and RHOSPDRAFT_17435
   MetaNetX MNXR99399

13. fatty-acyl-CoA synthase (n-C18:0CoA)
   3 H+ + Malonyl-CoA + 2 NADPH + Palmitoyl-CoA → CO2 + CoA + H2O + 2 NADP + strcoa  (cytosol)
   Genes: RHOSPDRAFT_36903 and RHOSPDRAFT_19103 and RHOSPDRAFT_17435
   MetaNetX MNXR99405

14. 3 Hydroxyacyl CoA dehydrogenase 3 oxotetradecanoyl CoA peroxisomal, EC 1.1.1.211, 1.1.1.35
   3-Oxotetradecanoyl-CoA + H+ + NADH ⇌ (S)-3-Hydroxytetradecanoyl-CoA + NAD  (z6)
   Genes: RHOSPDRAFT_35785
   Rhea 31170; KEGG R04739; MetaNetX MNXR100547

15. 3 hydroxyacyl CoA dehydratase 3 hydroxytetradecanoyl CoA peroxisomal, EC 4.2.1.74, 4.2.1.17
   (S)-3-Hydroxytetradecanoyl-CoA ⇌ H2O + (2E)-Tetradecenoyl-CoA  (z6)
   Genes: RHOSPDRAFT_35785
   Rhea 31174; KEGG R04740; MetaNetX MNXR97891

16. acetyl CoA C acetyltransferase dodecanoyl peroxisomal, EC 2.3.1.16
   3-Oxotetradecanoyl-CoA + CoA → Acetyl-CoA + Lauroyl-CoA  (z6)
   Genes: RHOSPDRAFT_30392
   Rhea 31094; KEGG R03858; MetaNetX MNXR95201

17. 3 hydroxyacyl CoA dehydrogenase 3 oxodecanoyl CoA peroxisomal, EC 1.1.1.211, 1.1.1.35
   3-Oxodecanoyl-CoA + H+ + NADH ⇌ (S)-Hydroxydecanoyl-CoA + NAD  (z6)
   Genes: RHOSPDRAFT_35785
   Rhea 31190; KEGG R04743; MetaNetX MNXR100545

18. 3 hydroxyacyl CoA dehydratase 3 hydroxydecanoyl CoA peroxisomal, EC 4.2.1.74, 4.2.1.17
   (S)-Hydroxydecanoyl-CoA ⇌ (2E)-Decenoyl-CoA + H2O  (z6)
   Genes: RHOSPDRAFT_35785
   Rhea 31194; KEGG R04744; MetaNetX MNXR97889

Genes: RHOSPDRAFT_30392, RHOSPDRAFT_35785, RHOSPDRAFT_36903, RHOSPDRAFT_19103, RHOSPDRAFT_17435